# RNA processing > pre-mRNA splicing > spliceosome-associated non-snRNP factor activities > splicing factor (RS31/40/41)

Organism: Chara braunii
Source: MapMan bin assignment (PLAZA 5.0)

Genes assigned to this bin (1):
- CBR_g18868

Identifier: 16.2.6.3
Parent bin: RNA processing > pre-mRNA splicing > spliceosome-associated non-snRNP factor activities
